Epithelial cell signaling in Helicobacter pylori infection - Pongo abelii (Sumatran orangutan)
KEGG pathway pon05120
Organism: Pongo abelii (Sumatran orangutan) (Eukaryotes > Animals > Mammals > Primates)
The steps and any description are KEGG's general ones. This genome's genes are matched to them by orthology.
Class: Human Diseases > Infectious disease: bacterial

Two major virulence factors of H. pylori are the vacuolating cytotoxin (VacA) and the cag type-IV secretion system (T4SS) and its translocated effector protein, cytotoxin-associated antigen A (CagA). VacA binds to lipid rafts and glycosylphosphatidylinositol-anchored proteins (GPI-APs) of the target cell membrane. After insertion into the plasma membrane, VacA channels are endocytosed and eventually reach late endosomal compartments, increasing their permeability to anions with enhancement of the electrogenic vacuolar ATPase (v-ATPase) proton pump. In the presence of weak bases, osmotically active acidotropic ions will accumulate in the endosomes. This leads to water influx and vesicle swelling, an essential step in vacuole formation. In addition, it is reported that the VacA cleavage product binds to the tyrosine phosphatase receptor zeta (Ptprz) on epithelial cells and the induced signaling leads to the phosphorylation of the G protein-coupled receptor kinase-interactor 1 (Git1) and induces ulcerogenesis in mice. The other virulence factor cag T4SS mediates the translocation of the effector protein CagA, which is subsequently phosphorylated by a Src kinase. Phosphorylated CagA interacts with the protein tyrosine phosphatase SHP-2, thus stimulating its phosphatase activity. Activated SHP-2 is able to induce MAPK signalling through Ras/Raf-dependent and -independent mechanisms. Deregulation of this pathway by CagA may lead to abnormal proliferation and movement of gastric epithelial cells.

## Interactions and regulation (reference wiring, genes placed by orthology)
Key: -> activation, -| inhibition, => induced expression, =| repressed expression, --- binding, -+- dissociation, ..> indirect effect, -/- lost interaction, ... state change.
F11R group (F11R, JAM2, JAM3, IGSF5) --- TJP1
ADAM17 -> HBEGF
HBEGF -> EGFR
CXCL8/100437488 [IL8]/112128505 [IL8] -> CXCR2/100459971 [CXCR1]/100461947 [CXCR1]
CXCR2/100459971 [CXCR1]/100461947 [CXCR1] ..> ADAM10
ADAM10 -> HBEGF
CSK -| SRC/LYN
PAK1 -> MAP3K14
PAK1 ..> MAP2K4 (phosphorylation)
MAP3K14 -> the complex of CHUK + IKBKG + IKBKB (phosphorylation)
MAP2K4 -> MAPK10/MAPK8/MAPK9 (phosphorylation)
MAPK10/MAPK8/MAPK9 -> JUN
JUN => CXCL8/100437488 [IL8]/112128505 [IL8]; CXCL1/CXCL3/CXCL2
CHUK phosphorylates NFKBIA
NFKBIA -+- NFKB1/RELA
NFKB1/RELA => CCL5; CXCL1/CXCL3/CXCL2; CXCL8/100437488 [IL8]/112128505 [IL8]
IKBKB phosphorylates NFKBIA
MAPK12 group (MAPK12, MAPK11, MAPK14, MAPK13) => CXCL8/100437488 [IL8]/112128505 [IL8]; CXCL1/CXCL3/CXCL2
PTPRZ1 ..> GIT1 (phosphorylation)
NOD1 ..> NFKB1/RELA
ATP6V1H group (ATP6V1H, ATP6V1A, ATP6V0D2, ATP6V0D1, ATP6V1B2, ATP6V1B1, ATP6V1C1, ATP6V1C2, ATP6V1D, ATP6V1E2, ATP6V1E1, ATP6V1F, ATP6V1G3, ATP6V1G2, ATP6V1G1, ATP6V0E1, ATP6V0A1, TCIRG1, ATP6V0A4, ATP6V0A2, ATP6V0C, ATP6V0B, ATP6AP1, 129049118 [ATPeV1F], 100436107 [ATPeV1G], 100436385 [ATPeV1G], 100454612 [ATPeV1G], 100459163 [ATPeV0E], 112132594 [ATPeV0E]) is linked to H+ (relation type not given)

## Genes
PLCG1 (100450941): 1-phosphatidylinositol 4,5-bisphosphate phosphodiesterase gamma-1 isoform X3 [K01116; EC 3.1.4.11]
ATP6V1H (100173044): V-type proton ATPase subunit H [K02144]
ATP6V1A (100172972): V-type proton ATPase catalytic subunit A [K02145; EC 7.1.2.2]
ATP6V0D2 (100173359): V-type proton ATPase subunit d 2 [K02146]
ATP6V0D1 (100173531): V-type proton ATPase subunit d 1 [K02146]
ATP6V1B2 (100173673): V-type proton ATPase subunit B, brain isoform [K02147]
ATP6V1B1 (100449696): V-type proton ATPase subunit B, kidney isoform isoform X2 [K02147]
ATP6V1C1 (100171885): V-type proton ATPase subunit C 1 [K02148]
ATP6V1C2 (100431829): V-type proton ATPase subunit C 2 [K02148]
ATP6V1D (100172107): V-type proton ATPase subunit D [K02149]
ATP6V1E2 (100439059): V-type proton ATPase subunit E 2 [K02150]
ATP6V1E1 (100442385): V-type proton ATPase subunit E 1 isoform X1 [K02150]
ATP6V1F (100447950): V-type proton ATPase subunit F [K02151]
129049118: V-type H+-transporting ATPase subunit F [K02151]
100436107: V-type H+-transporting ATPase subunit G [K02152]
100436385: V-type H+-transporting ATPase subunit G [K02152]
ATP6V1G3 (100444047): V-type proton ATPase subunit G 3 isoform X1 [K02152]
ATP6V1G2 (100445556): V-type proton ATPase subunit G 2 isoform X1 [K02152]
ATP6V1G1 (100450737): V-type proton ATPase subunit G 1 [K02152]
100454612: V-type H+-transporting ATPase subunit G [K02152]
ATP6V0E1 (100172568): V-type proton ATPase subunit e 1 [K02153]
100459163: V-type H+-transporting ATPase subunit e [K02153]
112132594: V-type H+-transporting ATPase subunit e [K02153]
ATP6V0A1 (100173661): V-type proton ATPase 116 kDa subunit a 1 [K02154]
TCIRG1 (100451994): V-type proton ATPase 116 kDa subunit a 3 [K02154]
ATP6V0A4 (100460887): V-type proton ATPase 116 kDa subunit a [K02154]
ATP6V0A2 (100939293): V-type proton ATPase 116 kDa subunit a 2 isoform X1 [K02154]
ATP6V0C (100452031): V-type proton ATPase 16 kDa proteolipid subunit c [K02155]
CASP3 (100435491): caspase-3 [K02187; EC 3.4.22.56]
NFKB1 (100461595): nuclear factor NF-kappa-B p105 subunit isoform X3 [K02580]
ATP6V0B (100440396): V-type proton ATPase 21 kDa proteolipid subunit c'' isoform X1 [K03661]
ATP6AP1 (100173990): V-type proton ATPase subunit S1 [K03662]
100459971: C-X-C chemokine receptor type 1-like [K04175]
100461947: C-X-C chemokine receptor type 1 isoform X1 [K04175]
EGFR (100459280): epidermal growth factor receptor isoform X1 [K04361; EC 2.7.10.1]
RAC1 (100443271): ras-related C3 botulinum toxin substrate 1 isoform X2 [K04392]
CDC42 (100438199): cell division control protein 42 homolog isoform X1 [K04393]
PAK1 (100449316): serine/threonine-protein kinase PAK 1 [K04409; EC 2.7.11.1]
MAP2K4 (100439299): dual specificity mitogen-activated protein kinase kinase 4 isoform X2 [K04430; EC 2.7.12.2]
MAPK10 (100174482): mitogen-activated protein kinase 10 [K04440; EC 2.7.11.24]
MAPK8 (100437424): mitogen-activated protein kinase 8 isoform X1 [K04440; EC 2.7.11.24]
MAPK9 (100459133): mitogen-activated protein kinase 9 isoform X1 [K04440; EC 2.7.11.24]
MAPK12 (100437263): mitogen-activated protein kinase 12 isoform X2 [K04441; EC 2.7.11.24]
MAPK11 (100438358): mitogen-activated protein kinase 11 isoform X1 [K04441; EC 2.7.11.24]
MAPK14 (100449269): mitogen-activated protein kinase 14 isoform X1 [K04441; EC 2.7.11.24]
MAPK13 (100449853): mitogen-activated protein kinase 13 isoform X1 [K04441; EC 2.7.11.24]
JUN (100450292): transcription factor Jun [K04448]
MAP3K14 (100436201): mitogen-activated protein kinase kinase kinase 14 [K04466; EC 2.7.11.25]
CHUK (100174735): inhibitor of nuclear factor kappa-B kinase subunit alpha [K04467; EC 2.7.11.10]
NFKBIA (100459445): NF-kappa-B inhibitor alpha [K04734]
RELA (100456049): transcription factor p65 isoform X1 [K04735]
CXCR2 (100461066): C-X-C chemokine receptor type 2 [K05050]
MET (100137030): hepatocyte growth factor receptor precursor [K05099; EC 2.7.10.1]
CXCL1 (100438959): growth-regulated alpha protein [K05505]
CXCL3 (100440799): C-X-C motif chemokine 3 [K05505]
CXCL2 (100441532): C-X-C motif chemokine 2 [K05505]
TJP1 (100446271): tight junction protein ZO-1 isoform X10 [K05701]
SRC (100436498): proto-oncogene tyrosine-protein kinase Src isoform X1 [K05704; EC 2.7.10.2]
CSK (100458964): tyrosine-protein kinase CSK isoform X1 [K05728; EC 2.7.10.4]
GIT1 (100434472): ARF GTPase-activating protein GIT1 isoform X2 [K05737]
LYN (100447326): tyrosine-protein kinase Lyn isoform X1 [K05854; EC 2.7.10.2]
PLCG2 (100457650): 1-phosphatidylinositol 4,5-bisphosphate phosphodiesterase gamma-2 isoform X1 [K05859; EC 3.1.4.11]
ADAM17 (100439426): disintegrin and metalloproteinase domain-containing protein 17 [K06059; EC 3.4.24.86]
F11R (100435445): junctional adhesion molecule A isoform X1 [K06089]
ADAM10 (100169741): disintegrin and metalloproteinase domain-containing protein 10 precursor [K06704; EC 3.4.24.81]
JAM2 (100436752): junctional adhesion molecule B isoform X1 [K06735]
JAM3 (100435410): junctional adhesion molecule 3 [K06785]
IGSF5 (100438109): junctional adhesion molecule 4 [K06786]
IKBKB (100440586): inhibitor of nuclear factor kappa-B kinase subunit beta isoform X5 [K07209; EC 2.7.11.10]
IKBKG (100449496): NF-kappa-B essential modulator isoform X1 [K07210]
PTPN11 (100440983): tyrosine-protein phosphatase non-receptor type 11 isoform X1 [K07293; EC 3.1.3.48]
100938377: tyrosine-protein phosphatase non-receptor type 11 [K07293; EC 3.1.3.48]
PTPRZ1 (100453702): receptor-type tyrosine-protein phosphatase zeta isoform X1 [K08114; EC 3.1.3.48]
HBEGF (100437870): proheparin-binding EGF-like growth factor [K08523]
NOD1 (100444608): nucleotide-binding oligomerization domain-containing protein 1 [K08727]
CXCL8 (100437111): interleukin-8 [K10030]
100437488: LOW QUALITY PROTEIN: interleukin-8 [K10030]
112128505: interleukin-8 [K10030]
CCL5 (100435461): C-C motif chemokine 5 [K12499]
